# Other glycan degradation - Homarus americanus (American lobster)
KEGG pathway hame00511
Organism: Homarus americanus (American lobster) (Eukaryotes > Animals > other Arthropods > Crustaceans)
The steps and any description are KEGG's general ones. This genome's genes are matched to them by orthology.
Class: Metabolism > Glycan biosynthesis and metabolism

## Genes
* 121867758: beta-galactosidase-like [K12309; EC 3.2.1.23]
* 121869493: LOW QUALITY PROTEIN: beta-galactosidase-like [K12309; EC 3.2.1.23]
* 121856834: beta-hexosaminidase subunit beta-like [K12373; EC 3.2.1.52]
* 121867980: chitooligosaccharidolytic beta-N-acetylglucosaminidase-like [K12373; EC 3.2.1.52]
* 121867981: chitooligosaccharidolytic beta-N-acetylglucosaminidase-like isoform X1 [K12373; EC 3.2.1.52]
* 121868523: chitooligosaccharidolytic beta-N-acetylglucosaminidase-like [K12373; EC 3.2.1.52]
* 121868524: chitooligosaccharidolytic beta-N-acetylglucosaminidase-like isoform X1 [K12373; EC 3.2.1.52]
* 121876767: chitooligosaccharidolytic beta-N-acetylglucosaminidase-like isoform X1 [K12373; EC 3.2.1.52]
* 121876768: chitooligosaccharidolytic beta-N-acetylglucosaminidase-like isoform X1 [K12373; EC 3.2.1.52]
* 121876769: chitooligosaccharidolytic beta-N-acetylglucosaminidase-like [K12373; EC 3.2.1.52]
* 121878084: beta-hexosaminidase subunit alpha-like [K12373; EC 3.2.1.52]
* 121853755: hexosaminidase D-like [K14459; EC 3.2.1.52]
* 121866225: hexosaminidase D-like [K14459; EC 3.2.1.52]
* 121868219: hexosaminidase D-like [K14459; EC 3.2.1.52]
* 121871516: hexosaminidase D-like isoform X1 [K14459; EC 3.2.1.52]
* alpha-Man-IIb (121855656): alpha-mannosidase 2-like [K01191; EC 3.2.1.24]
* 121874157: alpha-mannosidase 2C1-like isoform X1 [K01191; EC 3.2.1.24]
* 121876786: alpha-mannosidase 2C1-like [K01191; EC 3.2.1.24]
* 121877354: lysosomal alpha-mannosidase-like isoform X1 [K12311; EC 3.2.1.24]
* beta-Man (121860719): beta-mannosidase-like isoform X1 [K01192; EC 3.2.1.25]
* ENGase (121859915): cytosolic endo-beta-N-acetylglucosaminidase 2-like [K01227; EC 3.2.1.96]
* 121854336: alpha-L-fucosidase-like [K01206; EC 3.2.1.51]
* 121854337: alpha-L-fucosidase-like isoform X1 [K01206; EC 3.2.1.51]
* 121868781: alpha-L-fucosidase-like isoform X1 [K01206; EC 3.2.1.51]
* 121857804: N(4)-(Beta-N-acetylglucosaminyl)-L-asparaginase- like [K01444; EC 3.5.1.26]
* 121857195: lysosomal acid glucosylceramidase-like [K01201; EC 3.2.1.45]
* 121867513: lysosomal acid glucosylceramidase-like isoform X1 [K01201; EC 3.2.1.45]
* 121872630: lysosomal acid glucosylceramidase-like [K01201; EC 3.2.1.45]
* 121874806: LOW QUALITY PROTEIN: lysosomal acid glucosylceramidase-like [K01201; EC 3.2.1.45]
* 121877778: lysosomal acid glucosylceramidase-like [K01201; EC 3.2.1.45]
* 121879003: non-lysosomal glucosylceramidase-like [K17108; EC 3.2.1.45]
